Nitrotoluene degradation - Thermococcus profundus
KEGG pathway tprf00633
Organism: Thermococcus profundus (Prokaryotes > Archaea > Methanobacteriota > Thermococcus)
Genes are placed on KEGG's reference pathway by orthology. The organism may not use every step.
Class: Metabolism > Xenobiotics biodegradation and metabolism

Reactions:
* 2,4-Diamino-6-nitrotoluene <=> 2,4-Diamino-6-hydroxylaminotoluene (R08034, EC 1.2.7.1, 1.2.7.4). Catalysed by pyruvate ferredoxin oxidoreductase alpha subunit: porA (A3L09_01330); pyruvate ferredoxin oxidoreductase beta subunit: A3L09_01335; pyruvate ferredoxin oxidoreductase delta subunit: porD (A3L09_01325); 2-oxoisovalerate/pyruvate ferredoxin oxidoreductase gamma subunit: A3L09_01305; anaerobic carbon-monoxide dehydrogenase iron sulfur subunit: A3L09_01365, A3L09_03560; anaerobic carbon-monoxide dehydrogenase catalytic subunit: A3L09_01360.
